S-adenosyl-L-methionine biosynthesis in Epibacterium ulvae

Class: Amino-acid biosynthesis. Proteins placed by automatic annotation (unreviewed entries).

Sub-pathway: S-adenosyl-L-methionine from L-methionine
Step 1 of 1: methionine adenosyltransferase (EC 2.5.1.6). Genes: metK (SAMN04488118_101327, A0A1G5PM61)
  L-methionine + ATP + H2O = S-adenosyl-L-methionine + phosphate + diphosphate [RHEA:21080]
